EMBL GEMs Bergeyella zoohelcum ATCC 43767: Glycine, serine, alanine, and threonine metabolism
Organism: Bergeyella zoohelcum ATCC 43767
4 reactions and 2 genes.
The model file names no subsystems; reactions are grouped by the subsystem or pathway that their identifiers have in BiGG, VMH, KEGG or MetaCyc, so a group may be only a fragment of its pathway.

1. Glycine C acetyltransferase  irreversible, EC 2.3.1.37
   L-2-Amino-3-oxobutanoate + CoA → Acetyl-CoA + Glycine  (cytosol)
   Genes: WP_002663278.1

2. HSDx, EC 1.1.1.3
   L-Homoserine + NAD+ ⇌ L-Aspartate 4-semialdehyde + H+ + NADH  (cytosol)

3. L-allo-Threonine Aldolase, EC 4.1.2.5
   L-Allo-threonine → Acetaldehyde + Glycine  (cytosol)
   Genes: WP_002663096.1

4. Threonine aldolase, EC 4.1.2.5
   L-Threonine → Acetaldehyde + Glycine  (cytosol)
   Genes: WP_002663096.1